# Cationic antimicrobial peptide (CAMP) resistance - Lysinibacillus macroides
KEGG pathway lmac01503
Organism: Lysinibacillus macroides (Prokaryotes > Bacteria > Bacilli > Lysinibacillus)
Genes are placed on KEGG's reference pathway by orthology. The organism may not use every step.
Class: Human Diseases > Drug resistance: antimicrobial

## Genes
- I6G82_04105: N-acetylmuramoyl-L-alanine amidase [K01448; EC 3.5.1.28]
- I6G82_15210: N-acetylmuramoyl-L-alanine amidase [K01448; EC 3.5.1.28]
- I6G82_20010: N-acetylmuramoyl-L-alanine amidase [K01448; EC 3.5.1.28]
- I6G82_23175: L,D-transpeptidase family protein [K19236]
- I6G82_07630: trypsin-like peptidase domain-containing protein [K04771; EC 3.4.21.107]
- I6G82_14560: efflux RND transporter permease subunit [K18138]
